Fatty acid biosynthesis in Galactobacter valiniphilus

Class: Lipid metabolism. Proteins placed by automatic annotation (unreviewed entries).

Member: beta-ketoacyl-[acyl-carrier-protein] synthase I (EC 2.3.1.41); beta-ketoacyl-[acyl-carrier-protein] synthase II (EC 2.3.1.179). Genes: fabF (DWB68_10960, A0A399JCN5)
  a fatty acyl-[ACP] + malonyl-[ACP] + H(+) = a 3-oxoacyl-[ACP] + holo-[ACP] + CO2 [RHEA:22836]
  (9Z)-hexadecenoyl-[ACP] + malonyl-[ACP] + H(+) = 3-oxo-(11Z)-octadecenoyl-[ACP] + holo-[ACP] + CO2 [RHEA:55040]
Other members. Genes: acpP (DWB68_10965, A0A399J8C0)
